# Ribosome biogenesis in eukaryotes - Pseudomonas palleroniana
KEGG pathway ppae03008
Organism: Pseudomonas palleroniana (Prokaryotes > Bacteria > other Gammaproteobacteria > Pseudomonas)
The steps and any description are KEGG's general ones. This genome's genes are matched to them by orthology.
Class: Genetic Information Processing > Translation

Ribosomes are the cellular factories responsible for making proteins. In eukaryotes, ribosome biogenesis involves the production and correct assembly of four rRNAs and about 80 ribosomal proteins. It requires hundreds of factors not present in the mature particle. In the absence of these proteins, ribosome biogenesis is stalled and cell growth is terminated even under optimal growth conditions. The primary pre-rRNA transcript is assembled into the 90S pre-ribosome, which contains both 40S and 60S assembly factors. Within this complex, the pre-rRNA is cleaved. pre-60S ribosomes are subjected to several sequential processing steps in the nucleoplasm involving numerous assembly intermediates before it is exported to the cytoplasm and matured into the 60S ribosomal subunit. The pre-40S ribosome is matured to the small ribosomal subunit in the cytoplasm by cleavage.

Genes
  rnc (LDL65_16595): ribonuclease III [K03685; EC 3.1.26.3]
  orn (LDL65_13810): oligoribonuclease [K13288; EC 3.1.-.-]
  LDL65_14500: serine protein kinase RIO [K07178; EC 2.7.11.1]
